A KEGG organism pathway
Organism: Paenibacillus lentus (Prokaryotes > Bacteria > Bacilli > Paenibacillus)
Genes are placed on KEGG's reference pathway by orthology. The organism may not use every step.

Reaction sequence 1
1) L-Arginine => Agmatine. L-Arginine <=> Agmatine + CO2 (R00566, EC 4.1.1.19). Catalysed by arginine decarboxylase: EIM92_12940, EIM92_01875.
2) Agmatine => Putrescine. Agmatine + H2O <=> Putrescine + Urea (R01157, EC 3.5.3.11). Catalysed by agmatinase: speB (EIM92_04095).
3) New starting compound: S-Adenosyl-L-methionine => S-Adenosylmethioninamine. S-Adenosyl-L-methionine + H+ <=> S-Adenosylmethioninamine + CO2 (R00178, EC 4.1.1.50). Catalysed by S-adenosylmethionine decarboxylase: EIM92_10110, speD (EIM92_20505).
4) S-Adenosylmethioninamine + Putrescine => Spermidine. S-Adenosylmethioninamine + Putrescine <=> 5'-Methylthioadenosine + Spermidine (R01920, EC 2.5.1.16). Catalysed by spermidine synthase: EIM92_04100, EIM92_22150.

Reaction sequence 2
1) L-Glutamate => L-Glutamyl 5-phosphate. ATP + L-Glutamate <=> ADP + L-Glutamyl 5-phosphate (R00239, EC 2.7.2.11). Catalysed by glutamate 5-kinase: EIM92_14640.
2) L-Glutamyl 5-phosphate => L-Glutamate 5-semialdehyde. L-Glutamate 5-semialdehyde + Orthophosphate + NADP+ <=> L-Glutamyl 5-phosphate + NADPH + H+ (R03313, EC 1.2.1.41). Catalysed by glutamate-5-semialdehyde dehydrogenase: EIM92_14635.
3) L-Glutamate 5-semialdehyde <=> (S)-1-Pyrroline-5-carboxylate. L-Glutamate 5-semialdehyde <=> (S)-1-Pyrroline-5-carboxylate + H2O (R03314). Non-enzymatic.
4) (S)-1-Pyrroline-5-carboxylate <=> L-Proline. L-Proline + NADP+ <=> (S)-1-Pyrroline-5-carboxylate + NADPH + H+ (R01251, EC 1.5.1.2). Catalysed by pyrroline-5-carboxylate reductase: proC (EIM92_14630).

Further reactions
- N4-Acetylaminobutanal => 4-Acetamidobutanoate. N4-Acetylaminobutanal + NAD+ + H2O <=> 4-Acetamidobutanoate + NADH + H+ (R05050, EC 1.2.1.3). Catalysed by aldehyde dehydrogenase (NAD+): EIM92_16485.
- (S)-1-Pyrroline-5-carboxylate <=> L-Proline. L-Proline + NAD+ <=> (S)-1-Pyrroline-5-carboxylate + NADH + H+ (R01248, EC 1.5.1.2). Catalysed by pyrroline-5-carboxylate reductase: proC.
- 4-Guanidinobutanamide => 4-Guanidinobutanoate. 4-Guanidinobutanamide + H2O <=> 4-Guanidinobutanoate + Ammonia (R03180, EC 3.5.1.4). Catalysed by amidase: EIM92_16410.
- 4-Aminobutyraldehyde => 4-Aminobutanoate. 4-Aminobutyraldehyde + NADP+ + H2O <=> 4-Aminobutanoate + NADPH + H+ (R01986, EC 1.2.1.3). Catalysed by aldehyde dehydrogenase (NAD+): EIM92_16485.
- 4-Aminobutyraldehyde => 4-Aminobutanoate. 4-Aminobutyraldehyde + NAD+ + H2O <=> 4-Aminobutanoate + NADH + H+ (R02549, EC 1.2.1.3). Catalysed by aldehyde dehydrogenase (NAD+): EIM92_16485.
- Creatinine => N-Methylhydantoin. Creatinine + H2O <=> N-Methylhydantoin + Ammonia (R02922, EC 3.5.4.21). Catalysed by cytosine/creatinine deaminase: EIM92_03360.
- L-1-Pyrroline-3-hydroxy-5-carboxylate => Hydroxyproline. Hydroxyproline + NAD+ <=> L-1-Pyrroline-3-hydroxy-5-carboxylate + NADH + H+ (R03291, EC 1.5.1.2). Catalysed by pyrroline-5-carboxylate reductase: proC.
- L-1-Pyrroline-3-hydroxy-5-carboxylate => Hydroxyproline. Hydroxyproline + NADP+ <=> L-1-Pyrroline-3-hydroxy-5-carboxylate + NADPH + H+ (R03293, EC 1.5.1.2). Catalysed by pyrroline-5-carboxylate reductase: proC.

The pathway described above: Arginine and proline metabolism - Paenibacillus lentus
KEGG pathway plen00330
Class: Metabolism > Amino acid metabolism

Modules complete in this genome
- Polyamine biosynthesis, arginine => agmatine => putrescine => spermidine (M00133)
- Proline biosynthesis, glutamate => proline (M00015)
